# Lipid metabolism > lipid degradation > sphingolipid degradation > ceramidase activities > neutral ceramidase (NCER)

Organism: Cardamine hirsuta
Source: MapMan bin assignment (PLAZA 5.0)

Genes assigned to this bin (3):
- CARHR285210
- CARHR007090
- CARHR132570

Identifier: 5.7.5.2.1
Parent bin: Lipid metabolism > lipid degradation > sphingolipid degradation > ceramidase activities
